Organism: Streptomyces monashensis. Proteins placed by automatic annotation (unreviewed entries).

Other members. Genes: lspA (BIV23_22970, A0A1S2QAY7)

Pathway: lipoprotein biosynthesis (signal peptide cleavage) (protein modification) in Streptomyces monashensis.
